One subsystem of Lachancea_fermentati (Yeast-Species-GEMs, models), a genome-scale metabolic model of Lachancea fermentati: 11 reactions and 12 genes.

- ATP + L-methionine + tRNA(Met) → AMP + diphosphate + Met-tRNA(Met) in the mitochondrion. methionyl-tRNA synthetase (EC 6.1.1.10), encoded by A0A1G4ME96_LACFM.
- ATP + H+ + sulphate → 5'-adenylyl sulfate + diphosphate in the cytoplasm. sulfate adenylyltransferase (EC 2.7.7.4), encoded by A0A1G4M6Z8_LACFM.
- H+ + NADPH + TRX1 disulphide → NADP(+) + TRX1 in the cytoplasm. thioredoxin reductase (NADPH) (EC 1.8.1.9), encoded by (A0A1G4MEJ2_LACFM and A0A1G4M788_LACFM) or A0A1G4MEJ2_LACFM.
- H+ + NADPH + TRX1 disulphide → NADP(+) + TRX1 in the mitochondrion. thioredoxin reductase (NADPH) (EC 1.8.1.7, 1.8.1.9), encoded by (A0A1G4M8Y5_LACFM and A0A1G4MEJ2_LACFM) or (A0A1G4M8Y5_LACFM and A0A1G4MIC8_LACFM).
- 5-methyltetrahydropteroyltri-L-glutamic acid + L-homocysteine → L-methionine + tetrahydropteroyltri-L-glutamic acid in the cytoplasm. 5-methyltetrahydropteroyltriglutamate-homocysteine S-methyltransferase (EC 2.1.1.14), encoded by A0A1G4M7H4_LACFM.
- ATP + L-methionine + tRNA(Met) → AMP + diphosphate + Met-tRNA(Met) in the cytoplasm. methionyl-tRNA synthetase (EC 6.1.1.10), encoded by A0A1G4MEC3_LACFM.
- H2O + L-cystathionine → ammonium + L-homocysteine + pyruvate in the cytoplasm. cystathionine b-lyase (EC 4.4.1.8), encoded by A0A1G4MB89_LACFM.
- 5-methyltetrahydrofolate + L-homocysteine → H+ + L-methionine + THF in the cytoplasm. methionine synthase (EC 2.1.1.14), encoded by A0A1G4M7H4_LACFM.
- H2O + L-cystathionine → 2-oxobutanoate + ammonium + L-cysteine in the cytoplasm. cystathionine g-lyase (EC 4.4.1.1), encoded by A0A1G4MC47_LACFM.
- L-cysteine + O-acetyl-L-homoserine → acetate + H+ + L-cystathionine in the cytoplasm. cystathionine gamma-synthase (EC 2.5.1.48), encoded by A0A1G4MGL6_LACFM or A0A1G4M6A3_LACFM.
- L-cysteine + O-succinyl-L-homoserine ⇌ H+ + L-cystathionine + succinate in the cytoplasm. O-succinylhomoserine lyase (L-cysteine) (EC 4.4.1.1), encoded by A0A1G4MC47_LACFM or A0A1G4MGL6_LACFM or A0A1G4M6A3_LACFM.

Genes: A0A1G4M7H4_LACFM, A0A1G4MB89_LACFM, A0A1G4MC47_LACFM, A0A1G4MGL6_LACFM, A0A1G4M6A3_LACFM, A0A1G4MEC3_LACFM, A0A1G4ME96_LACFM, A0A1G4M6Z8_LACFM, A0A1G4MEJ2_LACFM, A0A1G4M788_LACFM, A0A1G4M8Y5_LACFM, A0A1G4MIC8_LACFM

Subsystem: Selenocompound metabolism